One subsystem of EMBL GEMs Sphingomonas haloaromaticamans P3, a genome-scale metabolic model of Sphingomonas haloaromaticamans P3: 13 reactions and 18 genes.
The model file names no subsystems; reactions are grouped by the subsystem or pathway that their identifiers have in BiGG, VMH, KEGG or MetaCyc, so a group may be only a fragment of its pathway.

- L-Aspartate + ATP ⇌ 4-Phospho-L-aspartate + ADP in the cytosol. Aspartate kinase (EC 2.7.2.4), encoded by WP_015460195.1.
- L-Aspartate 4-semialdehyde + NADP+ + Phosphate ⇌ 4-Phospho-L-aspartate + H+ + NADPH in the cytosol. Aspartate-semialdehyde dehydrogenase (EC 1.2.1.11), encoded by WP_015456927.1.
- L-Allo-threonine + NADP+ ⇌ L-2-Amino-3-oxobutanoate + H+ + NADPH in the cytosol. L-allo-threonine dehydrogenase (EC 1.1.1.381), encoded by WP_070931568.1 or WP_070934584.1.
- L-Homoserine + NADP+ ⇌ L-Aspartate 4-semialdehyde + H+ + NADPH in the cytosol. Homoserine dehydrogenase (NADPH) (EC 1.1.1.3), encoded by WP_015458648.1.
- L-Aspartate 4-semialdehyde + Pyruvate → 2,3-Dihydrodipicolinate + H+ + 2 H2O in the cytosol. Dihydrodipicolinate synthase, encoded by WP_070935687.1.
- 2,3-Dihydrodipicolinate + H+ + NADPH → NADP+ + 2,3,4,5-Tetrahydrodipicolinate in the cytosol. Dihydrodipicolinate reductase (NADPH) (EC 1.3.1.26), encoded by WP_070933813.1.
- H2O + Succinyl-CoA + 2,3,4,5-Tetrahydrodipicolinate → CoA + N-Succinyl-2-L-amino-6-oxoheptanedioate in the cytosol. Tetrahydrodipicolinate succinylase (EC 2.3.1.117), encoded by WP_070935041.1.
- 2-Oxoglutarate + N-Succinyl-LL-2,6-diaminoheptanedioate ⇌ L-Glutamate + N-Succinyl-2-L-amino-6-oxoheptanedioate in the cytosol. Succinyldiaminopimelate transaminase (EC 2.6.1.17), encoded by WP_070934055.1 or WP_070934184.1.
- ATP + L-Homoserine → ADP + H+ + O-Phospho-L-homoserine in the cytosol. Homoserine kinase (EC 2.7.1.39), encoded by WP_070935785.1.
- H2O + O-Phospho-L-homoserine → Phosphate + L-Threonine in the cytosol. Threonine synthase (EC 4.2.3.1), encoded by WP_070932782.1 or WP_070935466.1.
- H2O + N-Succinyl-LL-2,6-diaminoheptanedioate → LL-2,6-Diaminoheptanedioate + Succinate in the cytosol. Succinyl-diaminopimelate desuccinylase (EC 3.5.1.18), encoded by WP_070933060.1 or WP_070933978.1.
- LL-2,6-Diaminoheptanedioate ⇌ Meso-2,6-Diaminoheptanedioate in the cytosol. Diaminopimelate epimerase (EC 5.1.1.7), encoded by WP_015457363.1.
- Meso-2,6-Diaminoheptanedioate + H+ → CO2 + L-Lysine in the cytosol. Diaminopimelate decarboxylase (EC 4.1.1.20), encoded by WP_070931681.1 or WP_070934236.1.

Subsystem: Threonine and Lysine Metabolism